Organism: Antarctobacter aquimaris. Proteins placed by automatic annotation (unreviewed entries).

Member: acyl phosphate:glycerol-3-phosphate acyltransferase (EC 2.3.1.275). Genes: plsY (MAA8898_01242, A0A238K5H4)
  an acyl phosphate + sn-glycerol 3-phosphate = a 1-acyl-sn-glycero-3-phosphate + phosphate [RHEA:34075]
Member: phosphate acyltransferase (EC 2.3.1.274). Genes: plsX (MAA8898_03176, A0A238KT90)
  a fatty acyl-[ACP] + phosphate = an acyl phosphate + holo-[ACP] [RHEA:42292]

Pathway: phospholipid metabolism (lipid metabolism) in Antarctobacter aquimaris.
